Carnitine biosynthesis in Aegithalos caudatus

Class: Amine and polyamine biosynthesis. Proteins placed by automatic annotation (unreviewed entries).

Member: trimethyllysine dioxygenase (EC 1.14.11.8). Genes: Tmlhe (AEGCAU_R12577, A0A850XR42)
  N(6),N(6),N(6)-trimethyl-L-lysine + 2-oxoglutarate + O2 = (3S)-3-hydroxy-N(6),N(6),N(6)-trimethyl-L-lysine + succinate + CO2 [RHEA:14181]
Member: gamma-butyrobetaine dioxygenase (EC 1.14.11.1). Genes: Bbox1 (AEGCAU_R05613, A0A850Y1Y1)
  4-(trimethylamino)butanoate + 2-oxoglutarate + O2 = carnitine + succinate + CO2 [RHEA:24028]
